HSFA7/ HSFA6B-regulatory network-induced by drought and ABA.

Organism: Physcomitrella patens
Source: Plant Reactome R-PPA-9623703

Inferred computationally, by protein orthology, from the curated rice pathway; names of forms and residue numbers follow that pathway's proteins.

Parent pathway: Response to Drought
Contains the pathways:
- Abscisic acid (ABA) mediated signaling

Genes (sub-pathways included) (6): LOC112282413, LOC112282596, LOC112283749, LOC112284037, LOC112284218, LOC112288133